# Carbohydrate metabolism > gluconeogenesis > pyruvate orthophosphate dikinase activity

Organism: Salvia bowleyana
Source: MapMan bin assignment (PLAZA 5.0)

Carbohydrate metabolism > gluconeogenesis > pyruvate orthophosphate dikinase activity > pyruvate orthophosphate dikinase (1):
SalBow2G1708

Carbohydrate metabolism > gluconeogenesis > pyruvate orthophosphate dikinase activity > regulatory pyruvate orthophosphate dikinase kinase (1):
- SalBow1G4699

Identifier: 3.10.2
Parent bin: Carbohydrate metabolism > gluconeogenesis
Child terms with annotated genes: Carbohydrate metabolism > gluconeogenesis > pyruvate orthophosphate dikinase activity > pyruvate orthophosphate dikinase (1); Carbohydrate metabolism > gluconeogenesis > pyruvate orthophosphate dikinase activity > regulatory pyruvate orthophosphate dikinase kinase (1)
